Pathway: C5-Branched dibasic acid metabolism - Serratia grimesii
KEGG pathway sgri00660
Organism: Serratia grimesii (Prokaryotes > Bacteria > Enterobacteria > Serratia)
Projected from a reference pathway through KEGG orthologs, so not all of it need apply to this organism.
Only part of this genome's gene assignments is listed here.
Class: Metabolism > Carbohydrate metabolism

[Isoleucine biosynthesis, pyruvate => 2-oxobutanoate (module M00535, partly present)]
(1) Pyruvate => (R)-2-Methylmalate. Reaction R07399.
(2) (R)-2-Methylmalate <=> 2-Methylmaleate. (R)-2-Methylmalate <=> 2-Methylmaleate + H2O (R03896, EC 4.2.1.35). Catalysed by 3-isopropylmalate/(R)-2-methylmalate dehydratase large subunit: leuC1 (SGBXF1_00676); 3-isopropylmalate/(R)-2-methylmalate dehydratase small subunit: leuD1 (SGBXF1_00675).
(3) 2-Methylmaleate <=> D-erythro-3-Methylmalate. 2-Methylmaleate + H2O <=> D-erythro-3-Methylmalate (R03898, EC 4.2.1.35). Catalysed by 3-isopropylmalate/(R)-2-methylmalate dehydratase large subunit: leuC1; 3-isopropylmalate/(R)-2-methylmalate dehydratase small subunit: leuD1.
(4) D-erythro-3-Methylmalate <=> 2-Oxobutanoate. 2-Oxobutanoate + CO2 + NADH + H+ <=> D-erythro-3-Methylmalate + NAD+ (R00994, EC 1.1.1.85). Catalysed by 3-isopropylmalate dehydrogenase: leuB (SGBXF1_00677).

[Further reactions]
  Pyruvate => (S)-2-Acetolactate. (S)-2-Acetolactate + CO2 <=> 2 Pyruvate (R00226, EC 2.2.1.6). Catalysed by acetolactate synthase I/II/III large subunit: ilvB_1 (SGBXF1_00667), ilvI (SGBXF1_00681), ilvB_2 (SGBXF1_02340), alsS (SGBXF1_03358), budB (SGBXF1_03508), ilvB_3 (SGBXF1_04054), ilvG (SGBXF1_04669); acetolactate synthase I/III small subunit: ilvN (SGBXF1_00666), ilvH (SGBXF1_00682); acetolactate synthase II small subunit: ilvM (SGBXF1_04668).
  (S)-2-Acetolactate => (R)-Acetoin. (S)-2-Acetolactate <=> (R)-Acetoin + CO2 (R02948, EC 4.1.1.5). Catalysed by acetolactate decarboxylase: alsD (SGBXF1_03509).
  Itaconate <=> Itaconyl-CoA. ATP + Itaconate + CoA <=> ADP + Orthophosphate + Itaconyl-CoA (R02404, EC 6.2.1.5). Catalysed by succinyl-CoA synthetase alpha subunit: sucD (SGBXF1_01203); succinyl-CoA synthetase beta subunit: sucC (SGBXF1_01202).
  (3S)-Citramalyl-CoA <=> Itaconyl-CoA. (3S)-Citramalyl-CoA <=> Itaconyl-CoA + H2O (R02491, EC 4.2.1.56). Catalysed by itaconyl-CoA hydratase: paaZ_1 (SGBXF1_03031).
